S-adenosylmethioninamine biosynthesis in Rugamonas aquatica

Class: Amine and polyamine biosynthesis. Proteins placed by automatic annotation (unreviewed entries).

Sub-pathway: S-adenosylmethioninamine from S-adenosyl-L-methionine
Step 1 of 1: adenosylmethionine decarboxylase (EC 4.1.1.50). Genes: speD (GEV02_09500, A0A6A7N027)
  S-adenosyl-L-methionine + H(+) = S-adenosyl 3-(methylsulfanyl)propylamine + CO2 [RHEA:15981]
